# Cell cycle > regulation > cyclins > SDS-type cyclin

Organism: Arabidopsis thaliana
Source: MapMan bin assignment (Mercator4 X4, Ensembl Plants 39)

Genes assigned to this bin (1):
- SDS (Cyclin family protein)

Identifier: 13.1.1.9
Parent bin: Cell cycle > regulation > cyclins
